DTDP-L-rhamnose biosynthesis in Methanobrevibacter arboriphilus JCM 13429 = DSM 1125

Class: Carbohydrate biosynthesis. Proteins placed by automatic annotation (unreviewed entries).

Member: dTDP-4-dehydrorhamnose 3,5-epimerase (EC 5.1.3.13). Genes: rmlC (MBBAR_3c00180, A0A1V6N458)
  dTDP-4-dehydro-6-deoxy-alpha-D-glucose = dTDP-4-dehydro-beta-L-rhamnose [RHEA:16969]
